A KEGG organism pathway
Organism: Microbacterium testaceum (Prokaryotes > Bacteria > Actinomycetota > Microbacterium)
Derived from the reference map by orthology, which does not show that the pathway is active here.

Reaction sequence 1
1) 5-Phospho-alpha-D-ribose 1-diphosphate + L-Glutamine => 5-Phosphoribosylamine. 5-Phosphoribosylamine + Diphosphate + L-Glutamate <=> L-Glutamine + 5-Phospho-alpha-D-ribose 1-diphosphate + H2O (R01072, EC 2.4.2.14). Catalysed by amidophosphoribosyltransferase: purF (MTES_1178).
2) 5-Phosphoribosylamine => 5'-Phosphoribosylglycinamide. ATP + 5-Phosphoribosylamine + Glycine <=> ADP + Orthophosphate + 5'-Phosphoribosylglycinamide (R04144, EC 6.3.4.13). Catalysed by phosphoribosylamine---glycine ligase: purD (MTES_1185).
3) 5'-Phosphoribosylglycinamide => 5'-Phosphoribosyl-N-formylglycinamide. 10-Formyltetrahydrofolate + 5'-Phosphoribosylglycinamide <=> Tetrahydrofolate + 5'-Phosphoribosyl-N-formylglycinamide (R04325, EC 2.1.2.2). Catalysed by phosphoribosylglycinamide formyltransferase 1: purN (MTES_0704).
4) 5'-Phosphoribosyl-N-formylglycinamide => 2-(Formamido)-N1-(5'-phosphoribosyl)acetamidine. ATP + 5'-Phosphoribosyl-N-formylglycinamide + L-Glutamine + H2O <=> ADP + Orthophosphate + 2-(Formamido)-N1-(5'-phosphoribosyl)acetamidine + L-Glutamate (R04463, EC 6.3.5.3). Catalysed by phosphoribosylformylglycinamidine synthase subunit PurS: MTES_1227; phosphoribosylformylglycinamidine synthase subunit PurQ / glutaminase: purQ (MTES_1228); phosphoribosylformylglycinamidine synthase subunit PurL: purL (MTES_1415).
5) 2-(Formamido)-N1-(5'-phosphoribosyl)acetamidine => Aminoimidazole ribotide. ATP + 2-(Formamido)-N1-(5'-phosphoribosyl)acetamidine <=> ADP + Orthophosphate + Aminoimidazole ribotide (R04208, EC 6.3.3.1). Catalysed by phosphoribosylformylglycinamidine cyclo-ligase: purM (MTES_1179).
6) Aminoimidazole ribotide => 5-Carboxyamino-1-(5-phospho-D-ribosyl)imidazole. ATP + Aminoimidazole ribotide + HCO3- <=> ADP + Orthophosphate + 5-Carboxyamino-1-(5-phospho-D-ribosyl)imidazole (R07404, EC 6.3.4.18). Catalysed by 5-(carboxyamino)imidazole ribonucleotide synthase: purK (MTES_0587).
7) 5-Carboxyamino-1-(5-phospho-D-ribosyl)imidazole <=> 1-(5-Phospho-D-ribosyl)-5-amino-4-imidazolecarboxylate (R07405, EC 5.4.99.18). Catalysed by 5-(carboxyamino)imidazole ribonucleotide mutase: MTES_0586.
8) 1-(5-Phospho-D-ribosyl)-5-amino-4-imidazolecarboxylate <=> 1-(5'-Phosphoribosyl)-5-amino-4-(N-succinocarboxamide)-imidazole. ATP + 1-(5-Phospho-D-ribosyl)-5-amino-4-imidazolecarboxylate + L-Aspartate <=> ADP + Orthophosphate + 1-(5'-Phosphoribosyl)-5-amino-4-(N-succinocarboxamide)-imidazole (R04591, EC 6.3.2.6). Catalysed by phosphoribosylaminoimidazole-succinocarboxamide synthase: purC (MTES_1201).
9) 1-(5'-Phosphoribosyl)-5-amino-4-(N-succinocarboxamide)-imidazole <=> 1-(5'-Phosphoribosyl)-5-amino-4-imidazolecarboxamide. 1-(5'-Phosphoribosyl)-5-amino-4-(N-succinocarboxamide)-imidazole <=> Fumarate + 1-(5'-Phosphoribosyl)-5-amino-4-imidazolecarboxamide (R04559, EC 4.3.2.2). Catalysed by adenylosuccinate lyase: purB (MTES_1657).
10) 1-(5'-Phosphoribosyl)-5-amino-4-imidazolecarboxamide => 1-(5'-Phosphoribosyl)-5-formamido-4-imidazolecarboxamide. 10-Formyltetrahydrofolate + 1-(5'-Phosphoribosyl)-5-amino-4-imidazolecarboxamide <=> Tetrahydrofolate + 1-(5'-Phosphoribosyl)-5-formamido-4-imidazolecarboxamide (R04560, EC 2.1.2.3). Catalysed by phosphoribosylaminoimidazolecarboxamide formyltransferase / IMP cyclohydrolase: purH (MTES_0703).
11) 1-(5'-Phosphoribosyl)-5-formamido-4-imidazolecarboxamide <=> IMP. IMP + H2O <=> 1-(5'-Phosphoribosyl)-5-formamido-4-imidazolecarboxamide (R01127, EC 3.5.4.10). Catalysed by phosphoribosylaminoimidazolecarboxamide formyltransferase / IMP cyclohydrolase: purH.

Reaction sequence 2
1) IMP => Xanthosine 5'-phosphate. IMP + NAD+ + H2O <=> Xanthosine 5'-phosphate + NADH + H+ (R01130, EC 1.1.1.205). Catalysed by IMP dehydrogenase: MTES_0799, MTES_0805.
2) Xanthosine 5'-phosphate => GMP. ATP + Xanthosine 5'-phosphate + Ammonia <=> AMP + Diphosphate + GMP (R01230, EC 6.3.5.2). Catalysed by GMP synthase (glutamine-hydrolysing): MTES_0132, guaA (MTES_0796), MTES_1007. Alternatively: ATP + Xanthosine 5'-phosphate + L-Glutamine + H2O <=> AMP + Diphosphate + GMP + L-Glutamate (R01231, EC 6.3.5.2). Catalysed by GMP synthase (glutamine-hydrolysing): MTES_0132, guaA, MTES_1007.
3) GMP <=> GDP. ATP + GMP <=> ADP + GDP (R00332, EC 2.7.4.8). Catalysed by guanylate kinase: gmk (MTES_3542).
4) GDP <=> GTP. ATP + GDP <=> ADP + GTP (R00330, EC 2.7.4.6). Catalysed by nucleoside-diphosphate kinase: ndk (MTES_3348).

Reaction sequence 3
1) IMP => N6-(1,2-Dicarboxyethyl)-AMP. GTP + IMP + L-Aspartate <=> GDP + Orthophosphate + N6-(1,2-Dicarboxyethyl)-AMP (R01135, EC 6.3.4.4). Catalysed by adenylosuccinate synthase: MTES_0756, purA (MTES_1447).
2) N6-(1,2-Dicarboxyethyl)-AMP => AMP. N6-(1,2-Dicarboxyethyl)-AMP <=> Fumarate + AMP (R01083, EC 4.3.2.2). Catalysed by adenylosuccinate lyase: purB.
3) AMP <=> ADP. ATP + AMP <=> 2 ADP (R00127, EC 2.7.4.3). Catalysed by adenylate kinase: MTES_0904.
4) ADP <=> ATP. ATP + NDP <=> ADP + Nucleoside triphosphate (R00331, EC 2.7.4.6). Catalysed by nucleoside-diphosphate kinase: ndk.

Reaction sequence 4
1) ADP => dADP. dADP + Thioredoxin disulfide + H2O <=> Thioredoxin + ADP (R02017, EC 1.17.4.1). Catalysed by ribonucleoside-diphosphate reductase alpha chain: MTES_2841; ribonucleoside-diphosphate reductase beta chain: nrdF (MTES_2842).
2) dADP <=> dATP. ATP + dADP <=> ADP + dATP (R01137, EC 2.7.4.6). Catalysed by nucleoside-diphosphate kinase: ndk.
3) New starting compound: GDP => dGDP. dGDP + Thioredoxin disulfide + H2O <=> GDP + Thioredoxin (R02019, EC 1.17.4.1). Catalysed by ribonucleoside-diphosphate reductase alpha chain: MTES_2841; ribonucleoside-diphosphate reductase beta chain: nrdF.
4) dGDP <=> dGTP. ATP + dGDP <=> ADP + dGTP (R01857, EC 2.7.4.6). Catalysed by nucleoside-diphosphate kinase: ndk.
5) New starting compound: CDP => dCDP. dCDP + Thioredoxin disulfide + H2O <=> Thioredoxin + CDP (R02024, EC 1.17.4.1). Catalysed by ribonucleoside-diphosphate reductase alpha chain: MTES_2841; ribonucleoside-diphosphate reductase beta chain: nrdF.
6) dCDP => dCTP. ATP + dCDP <=> ADP + dCTP (R02326, EC 2.7.4.6). Catalysed by nucleoside-diphosphate kinase: ndk.
7) New starting compound: UDP => dUDP. dUDP + Thioredoxin disulfide + H2O <=> Thioredoxin + UDP (R02018, EC 1.17.4.1). Catalysed by ribonucleoside-diphosphate reductase alpha chain: MTES_2841; ribonucleoside-diphosphate reductase beta chain: nrdF.
8) dUDP => dUTP. ATP + dUDP <=> ADP + dUTP (R02331, EC 2.7.4.6). Catalysed by nucleoside-diphosphate kinase: ndk.

Reaction sequence 5 (genes listed for only part of it)
1) Xanthine => Urate. Reaction R02103 or R02107. No gene is listed for this step.
2) Urate => 5-Hydroxyisourate. Urate + NADH + H+ + Oxygen <=> 5-Hydroxyisourate + NAD+ + H2O (R09514, EC 1.14.13.113). Catalysed by FAD-dependent urate hydroxylase: MTES_1339; FAD-dependent urate hydroxylase: MTES_1232.
3) 5-Hydroxyisourate => 5-Hydroxy-2-oxo-4-ureido-2,5-dihydro-1H-imidazole-5-carboxylate. 5-Hydroxyisourate + H2O <=> 5-Hydroxy-2-oxo-4-ureido-2,5-dihydro-1H-imidazole-5-carboxylate (R06601, EC 3.5.2.17). Catalysed by 5-hydroxyisourate hydrolase: MTES_1338.
4) 5-Hydroxy-2-oxo-4-ureido-2,5-dihydro-1H-imidazole-5-carboxylate => (S)-Allantoin. 5-Hydroxy-2-oxo-4-ureido-2,5-dihydro-1H-imidazole-5-carboxylate <=> (S)-Allantoin + CO2 (R06604, EC 4.1.1.97). Catalysed by 2-oxo-4-hydroxy-4-carboxy-5-ureidoimidazoline decarboxylase: MTES_1337.
5) (S)-Allantoin <=> Allantoate. (S)-Allantoin + H2O <=> Allantoate (R02425, EC 3.5.2.5). Catalysed by allantoinase: MTES_1329.
6) Allantoate <=> Urea. Reaction R02422. No gene is listed for this step.

Reaction sequence 6 (genes listed for only part of it)
1) AMP => IMP. Reaction R00181. No gene is listed for this step.
2) IMP => Inosine. IMP + H2O <=> Inosine + Orthophosphate (R01126, EC 3.1.3.5). Catalysed by 5'-nucleotidase: MTES_1932, MTES_2484; 5'-nucleotidase: MTES_1804.
3) From the substrate of step 1: AMP => Adenosine. AMP + H2O <=> Adenosine + Orthophosphate (R00183, EC 3.1.3.5). Catalysed by 5'-nucleotidase: MTES_1932, MTES_2484; 5'-nucleotidase: MTES_1804.
4) Adenosine => Inosine. Adenosine + H2O <=> Inosine + Ammonia (R01560, EC 3.5.4.4). Catalysed by adenosine deaminase: add (MTES_0616).
5) Inosine <=> Hypoxanthine. Inosine + Orthophosphate <=> Hypoxanthine + alpha-D-Ribose 1-phosphate (R01863, EC 2.4.2.1). Catalysed by purine-nucleoside phosphorylase: deoD (MTES_0599).
6) Hypoxanthine => Xanthine. Reaction R01768 or R01769. No gene is listed for this step.
7) Xanthine => Urate. Reaction R02103 or R02107. No gene is listed for this step.

Reaction sequence 7 (genes listed for only part of it)
1) GMP => Guanosine. GMP + H2O <=> Guanosine + Orthophosphate (R01227, EC 3.1.3.5). Catalysed by 5'-nucleotidase: MTES_1932, MTES_2484; 5'-nucleotidase: MTES_1804.
2) Guanosine <=> Guanine. Guanosine + Orthophosphate <=> Guanine + alpha-D-Ribose 1-phosphate (R02147, EC 2.4.2.1). Catalysed by purine-nucleoside phosphorylase: deoD.
3) Guanine => Xanthine. Reaction R01676. No gene is listed for this step.
4) Xanthine => Urate. Reaction R02103 or R02107. No gene is listed for this step.

Further reactions
D-Ribose 5-phosphate => 5-Phospho-alpha-D-ribose 1-diphosphate. ATP + D-Ribose 5-phosphate <=> AMP + 5-Phospho-alpha-D-ribose 1-diphosphate (R01049, EC 2.7.6.1). Catalysed by ribose-phosphate pyrophosphokinase: psrA (MTES_2955).
1-(5'-Phosphoribosyl)-5-amino-4-imidazolecarboxamide <=> 5-Amino-4-imidazolecarboxyamide. 1-(5'-Phosphoribosyl)-5-amino-4-imidazolecarboxamide + Diphosphate <=> 5-Amino-4-imidazolecarboxyamide + 5-Phospho-alpha-D-ribose 1-diphosphate (R04378, EC 2.4.2.7). Catalysed by adenine phosphoribosyltransferase: MTES_1343.
Hypoxanthine => IMP. IMP + Diphosphate <=> Hypoxanthine + 5-Phospho-alpha-D-ribose 1-diphosphate (R01132, EC 2.4.2.8). Catalysed by hypoxanthine phosphoribosyltransferase: MTES_1081.
Adenine <=> Deoxyadenosine. Deoxyadenosine + Orthophosphate <=> Adenine + 2-Deoxy-D-ribose 1-phosphate (R02557, EC 2.4.2.1). Catalysed by purine-nucleoside phosphorylase: deoD.
dAMP <=> dADP. ATP + dAMP <=> ADP + dADP (R01547, EC 2.7.4.3). Catalysed by adenylate kinase: MTES_0904.
dAMP <=> Deoxyadenosine. dAMP + H2O <=> Deoxyadenosine + Orthophosphate (R02088, EC 3.1.3.5). Catalysed by 5'-nucleotidase: MTES_1932, MTES_2484; 5'-nucleotidase: MTES_1804.
Deoxyadenosine => Deoxyinosine. Deoxyadenosine + H2O <=> Deoxyinosine + Ammonia (R02556, EC 3.5.4.4). Catalysed by adenosine deaminase: add.
Deoxyinosine <=> Hypoxanthine. Deoxyinosine + Orthophosphate <=> Hypoxanthine + 2-Deoxy-D-ribose 1-phosphate (R02748, EC 2.4.2.1). Catalysed by purine-nucleoside phosphorylase: deoD.
AMP <=> Adenine. AMP + Diphosphate <=> Adenine + 5-Phospho-alpha-D-ribose 1-diphosphate (R00190, EC 2.4.2.7). Catalysed by adenine phosphoribosyltransferase: MTES_1343.
Adenosine <=> Adenine. Adenosine + Orthophosphate <=> Adenine + alpha-D-Ribose 1-phosphate (R01561, EC 2.4.2.1). Catalysed by purine-nucleoside phosphorylase: deoD.
Xanthine => Xanthosine 5'-phosphate. Xanthosine 5'-phosphate + Diphosphate <=> Xanthine + 5-Phospho-alpha-D-ribose 1-diphosphate (R02142, EC 2.4.2.8). Catalysed by hypoxanthine phosphoribosyltransferase: MTES_1081.
Xanthosine 5'-phosphate => Xanthosine. Xanthosine 5'-phosphate + H2O <=> Xanthosine + Orthophosphate (R02719, EC 3.1.3.5). Catalysed by 5'-nucleotidase: MTES_1932, MTES_2484; 5'-nucleotidase: MTES_1804.
Xanthosine <=> Xanthine. Xanthosine + Orthophosphate <=> Xanthine + alpha-D-Ribose 1-phosphate (R02297, EC 2.4.2.1). Catalysed by purine-nucleoside phosphorylase: deoD.
(S)-Allantoin <=> (R)(-)-Allantoin (R03925, EC 5.1.99.3). Catalysed by allantoin racemase: MTES_1330.
Allantoate => (S)-Ureidoglycine. Allantoate + H2O <=> (S)-Ureidoglycine + Ammonia + CO2 (R02423, EC 3.5.3.9). Catalysed by allantoate deiminase: MTES_1325.
(S)-Ureidoglycine => Glycine + Oxalureate. (S)-Ureidoglycine + Glyoxylate <=> Glycine + Oxalureate (R10908, EC 2.6.1.112). Catalysed by (S)-ureidoglycine---glyoxylate transaminase: MTES_1326.
ADP => P1,P4-Bis(5'-adenosyl)tetraphosphate. ADP + ATP <=> Orthophosphate + P1,P4-Bis(5'-adenosyl)tetraphosphate (R00126, EC 2.7.7.53). Catalysed by ATP adenylyltransferase: MTES_3496.
3',5'-Cyclic AMP => AMP. 3',5'-Cyclic AMP + H2O <=> AMP (R00191, EC 3.1.4.53). Catalysed by 3',5'-cyclic-AMP phosphodiesterase: MTES_0352, MTES_2942.
GMP => IMP. IMP + Ammonia + NADP+ <=> GMP + NADPH + H+ (R01134, EC 1.7.1.7). Catalysed by GMP reductase: guaB (MTES_0504).
Guanine => GMP. GMP + Diphosphate <=> Guanine + 5-Phospho-alpha-D-ribose 1-diphosphate (R01229, EC 2.4.2.8). Catalysed by hypoxanthine phosphoribosyltransferase: MTES_1081.
dGTP => dGMP. dGTP + H2O <=> dGMP + Diphosphate (R01855, EC 3.6.1.-). Catalysed by XTP/dITP diphosphohydrolase: MTES_3159.
dGMP <=> Deoxyguanosine. dGMP + H2O <=> Deoxyguanosine + Orthophosphate (R01968, EC 3.1.3.5). Catalysed by 5'-nucleotidase: MTES_1932, MTES_2484; 5'-nucleotidase: MTES_1804.
dGMP <=> dGDP. ATP + dGMP <=> ADP + dGDP (R02090, EC 2.7.4.8). Catalysed by guanylate kinase: gmk.
N6-Succino-2-amino-2'-deoxyadenylate => dZMP. N6-Succino-2-amino-2'-deoxyadenylate <=> dZMP + Fumarate (R12851, EC 4.3.2.2). Catalysed by adenylosuccinate lyase: purB.
dZMP => dZDP. dZMP + ATP <=> dZDP + ADP (R12852, EC 2.7.4.8). Catalysed by guanylate kinase: gmk.
dZDP => dZTP. dZDP + ATP <=> dZTP + ADP (R12853, EC 2.7.4.6). Catalysed by nucleoside-diphosphate kinase: ndk.
Deoxyguanosine <=> Guanine. Deoxyguanosine + Orthophosphate <=> Guanine + 2-Deoxy-D-ribose 1-phosphate (R01969, EC 2.4.2.1). Catalysed by purine-nucleoside phosphorylase: deoD.
dGTP => Deoxyguanosine. dGTP + H2O <=> Deoxyguanosine + Triphosphate (R01856, EC 3.1.5.1). Catalysed by dGTPase: MTES_2220, dgt (MTES_3406).
GTP => Guanosine 3'-diphosphate 5'-triphosphate. ATP + GTP <=> AMP + Guanosine 3'-diphosphate 5'-triphosphate (R00429, EC 2.7.6.5). Catalysed by GTP diphosphokinase / guanosine-3',5'-bis(diphosphate) 3'-diphosphatase: relA (MTES_3509); GTP pyrophosphokinase: MTES_1015.
Guanosine 3'-diphosphate 5'-triphosphate <=> Guanosine 3',5'-bis(diphosphate). Guanosine 3'-diphosphate 5'-triphosphate + H2O <=> Guanosine 3',5'-bis(diphosphate) + Orthophosphate (R03409, EC 3.6.1.11, 3.6.1.40). Catalysed by exopolyphosphatase / guanosine-5'-triphosphate,3'-diphosphate pyrophosphatase: MTES_0830.
Guanosine 3',5'-bis(diphosphate) <=> GDP. Guanosine 3',5'-bis(diphosphate) + H2O <=> GDP + Diphosphate (R00336, EC 3.1.7.2). Catalysed by GTP diphosphokinase / guanosine-3',5'-bis(diphosphate) 3'-diphosphatase: relA.
IDP <=> ITP. ATP + IDP <=> ADP + ITP (R00722, EC 2.7.4.6). Catalysed by nucleoside-diphosphate kinase: ndk.
ITP => IMP. ITP + H2O <=> IMP + Diphosphate (R00720, EC 3.6.1.66). Catalysed by XTP/dITP diphosphohydrolase: MTES_3159.
alpha-D-Ribose 1-phosphate <=> D-Ribose 5-phosphate (R01057, EC 5.4.2.2). Catalysed by phosphoglucomutase: pgm (MTES_2101).
XTP => Xanthosine 5'-phosphate. XTP + H2O <=> Xanthosine 5'-phosphate + Diphosphate (R02720, EC 3.6.1.66). Catalysed by XTP/dITP diphosphohydrolase: MTES_3159.
dIDP <=> dITP. ATP + dIDP <=> ADP + dITP (R03530, EC 2.7.4.6). Catalysed by nucleoside-diphosphate kinase: ndk.
dITP => 2'-Deoxyinosine 5'-phosphate. dITP + H2O <=> 2'-Deoxyinosine 5'-phosphate + Diphosphate (R03531, EC 3.6.1.66). Catalysed by XTP/dITP diphosphohydrolase: MTES_3159.
Adenylyl sulfate => P1,P4-Bis(5'-adenosyl)tetraphosphate. Adenylyl sulfate + ATP <=> Sulfate + P1,P4-Bis(5'-adenosyl)tetraphosphate (R01618, EC 2.7.7.53). Catalysed by ATP adenylyltransferase: MTES_3496.

This pathway is Purine metabolism - Microbacterium testaceum.
KEGG pathway mts00230
Class: Metabolism > Nucleotide metabolism

Modules complete in this genome
De novo purine biosynthesis, PRPP + glutamine => IMP (M00048)
Adenine ribonucleotide biosynthesis, IMP => ADP,ATP (M00049)
Guanine ribonucleotide biosynthesis, IMP => GDP,GTP (M00050)
Deoxyribonucleotide biosynthesis, ADP/GDP/CDP/UDP => dATP/dGTP/dCTP/dUTP (M00053)
PRPP biosynthesis, ribose-5P => PRPP (M00005)
